Organism: Chryseobacterium angstadtii. Proteins placed by automatic annotation (unreviewed entries).

Sub-pathway: GMP from XMP (L-Gln route)
Step 1 of 1: GMP synthase (glutamine-hydrolyzing) (EC 6.3.5.2). Genes: guaA (ACM46_14315, A0A0J7IB48)
  XMP + L-glutamine + ATP + H2O = GMP + L-glutamate + AMP + diphosphate + 2 H(+) [RHEA:11680]

Pathway: GMP biosynthesis (purine metabolism) in Chryseobacterium angstadtii.
